Organism: Brachypodium distachyon
Source: MapMan bin assignment (PLAZA 5.0)

MRNA polyadenylation (37):
LOC100827101, LOC100823067, LOC100843138, Bradi5g26802, LOC100834292, LOC100831657, LOC100827188, LOC100845437, LOC100836703, LOC100823388, LOC100825661, LOC100845812, LOC100838039, LOC100837129, LOC100827067, LOC100840159, LOC100827786, LOC100835825, LOC100827422, LOC100830470, LOC100837175, LOC100844248, LOC100826665, LOC100827554, LOC100829441,
LOC100844180, LOC100834278, LOC100820915, Bradi3g00320, LOC100846455, LOC100842763, LOC100838953, LOC100821755, LOC100837853, LOC100831691, LOC100824755, Bradi5g19810

SnRNA maturation (6):
- LOC100822925 (protein SIEL)
- LOC100825088 (uncharacterized LOC100825088)
- LOC100830500 (integrator complex subunit 9 homolog)
- LOC100824755 (cleavage and polyadenylation specificity factor subunit 3-I)
- LOC100846455 (cleavage and polyadenylation specificity factor subunit 3-I)
- LOC100821552 (integrator complex subunit 3)

MapMan bin: RNA processing > RNA 3'-end processing
Identifier: 16.3
Parent bin: RNA processing
Child terms with annotated genes: RNA processing > RNA 3'-end processing > mRNA polyadenylation (37); RNA processing > RNA 3'-end processing > snRNA maturation (6)
